Organism: Medicago truncatula
Source: MapMan bin assignment (PLAZA 5.0)

Genes assigned to this bin (1):
- Medtr2g087120

MapMan bin: RNA processing > organelle machinery > RNA modification > C-to-U RNA editing > PPR-type RNA editing factor activities > RNA editing factor (CLB19)
Identifier: 16.11.3.3.4.41
Parent bin: RNA processing > organelle machinery > RNA modification > C-to-U RNA editing > PPR-type RNA editing factor activities
